# Protein homeostasis > ubiquitin-proteasome system > ubiquitin-fold protein deconjugation > ubiquitin deconjugation > UBP deubiquitinase activities > deubiquitinase (UBP24)

Organism: Cardamine hirsuta
Source: MapMan bin assignment (PLAZA 5.0)

Genes assigned to this bin (1):
- CARHR238790

Identifier: 19.2.3.1.1.9
Parent bin: Protein homeostasis > ubiquitin-proteasome system > ubiquitin-fold protein deconjugation > ubiquitin deconjugation > UBP deubiquitinase activities
